DTDP-L-rhamnose biosynthesis in Streptococcus parasanguinis ATCC 15912

Class: Carbohydrate biosynthesis. Proteins placed by automatic annotation (unreviewed entries).

Other members. Genes: rfbD (HMPREF0833_10294, F8DG05)
